Organism: Vaccinium macrocarpon
Source: MapMan bin assignment (PLAZA 5.0)

Genes assigned to this bin (1):
- vmacro20960

MapMan bin: Protein translocation > chloroplast > thylakoid membrane SRP insertion system > SRP receptor protein (cpFtsY)
Identifier: 23.1.7.4
Parent bin: Protein translocation > chloroplast > thylakoid membrane SRP insertion system
